Pyruvate metabolism in Leclercia adecarboxylata ATCC 23216 NBRC 102595
Subsystem of AGORA2 Leclercia adecarboxylata ATCC 23216 NBRC 102595, a genome-scale metabolic model of Leclercia adecarboxylata ATCC 23216 NBRC 102595, version 2.01. It holds 24 reactions and 40 genes.
Reactions are grouped by the subsystem they have in other AGORA2 strains.

- Aminoacetaldehyde + Water + Nicotinamide adenine dinucleotide <-> Glycine + 2 proton + Nicotinamide adenine dinucleotide - reduced in the cytoplasm. aldehyde dehydrogenase (aminoacetaldehyde, nad[c]) (EC 1.2.1.3), encoded by GLAD_RS06715 or GLAD_RS08385 or GLAD_RS07685 or GLAD_RS0123420.
- Carbon dioxide + Nicotinamide adenine dinucleotide - reduced + Succinyl-CoA -> 2-Oxoglutarate + Coenzyme A + Nicotinamide adenine dinucleotide in the cytoplasm. 2-Oxogluterate synthase (EC 1.2.4.2, 1.8.1.4, 2.3.1.61), encoded by GLAD_RS05085 or GLAD_RS05080.
- D-Glyceraldehyde + proton + Nicotinamide adenine dinucleotide - reduced <-> Glycerol + Nicotinamide adenine dinucleotide in the cytoplasm. alcohol dehydrogenase (glycerol) (EC 1.1.1.1), encoded by GLAD_RS22025 or GLAD_RS00520 or GLAD_RS21045 or GLAD_RS00880 or GLAD_RS13335.
- Water + (S)-lactaldehyde + Nicotinamide adenine dinucleotide -> 2 proton + L-lactate + Nicotinamide adenine dinucleotide - reduced in the cytoplasm. Lactaldehyde Dehydrogenase (EC 1.2.1.22), encoded by GLAD_RS10210 or GLAD_RS11270 or GLAD_RS21845.
- 2 Ferricytochrome c + L-lactate -> 2 Ferrocytochrome C + 2 proton + Pyruvate in the cytoplasm. L-Lactate dehydrogenase, irreversible, encoded by GLAD_RS00860 or GLAD_RS10275.
- D-lactate + Nicotinamide adenine dinucleotide <-> proton + Nicotinamide adenine dinucleotide - reduced + Pyruvate in the cytoplasm. D-Lactate Dehydrogenase (EC 1.1.1.28), encoded by GLAD_RS21635 or GLAD_RS18280.
- Coenzyme A + Pyruvate -> Acetyl-CoA + Formate in the cytoplasm. pyruvate formate lyase (EC 2.3.1.54), encoded by GLAD_RS04560 or GLAD_RS16705 or GLAD_RS11505 or GLAD_RS13780 or GLAD_RS03950 or GLAD_RS03955 or GLAD_RS11510 or GLAD_RS04555.
- Acetaldehyde + Coenzyme A + Nicotinamide adenine dinucleotide <-> Acetyl-CoA + proton + Nicotinamide adenine dinucleotide - reduced in the cytoplasm. acetaldehyde dehydrogenase (acetylating) (EC 1.2.1.10), encoded by GLAD_RS21045.
- Acetyl-CoA + Carboxybiotin-carboxyl-carrier protein -> Holocarboxylase (biotin covalent bound to Lys residue of apoC) + Malonyl-CoA in the cytoplasm. Acetyl-CoA:carbon-dioxide ligase (ADP-forming) (EC 6.4.1.2), encoded by GLAD_RS07120 and GLAD_RS17630.
- Acetyl-CoA + Carbon dioxide + Reduced ferredoxin <-> Coenzyme A + Oxidized ferredoxin + proton + Pyruvate in the cytoplasm. Pyruvate-flavodoxin oxidoreductase (EC 1.2.7.-) (EC 1.2.7.1), encoded by GLAD_RS21620.
- Water + Pyruvate + Ubiquinone-8 -> Acetate + Carbon dioxide + Ubiquinol-8 in the cytoplasm. pyruvate oxidase (EC 1.2.2.2), encoded by GLAD_RS04105.
- Acetate + ATP <-> Acetyl phosphate + ADP in the cytoplasm. acetate kinase (EC 2.7.2.1), encoded by GLAD_RS13775 or GLAD_RS17725.
- Acetyl phosphate + Water -> Acetate + proton + hydrogenphosphate in the cytoplasm. acylphosphatase (2) (EC 3.6.1.7), encoded by GLAD_RS0123565.
- Acetyl-CoA + hydrogenphosphate <-> Acetyl phosphate + Coenzyme A in the cytoplasm. phosphotransacetylase (EC 2.3.1.8), encoded by GLAD_RS17720.
- proton + Pyruvate -> Acetaldehyde + Carbon dioxide in the cytoplasm. pyruvate decarboxylase (EC 4.1.1.1), encoded by GLAD_RS17415.
- L-lactate + Ubiquinone-8 -> Pyruvate + Ubiquinol-8 in the cytoplasm. L-Lactate dehydrogenase (ubiquinone) (EC 1.1.2.3), encoded by GLAD_RS00860 or GLAD_RS10275.
- L-lactate + Menaquinone 8 -> Menaquinol 8 + Pyruvate in the cytoplasm. L-Lactate dehydrogenase (menaquinone) (EC 1.1.2.3), encoded by GLAD_RS10275 or GLAD_RS00860.
- L-malate + Nicotinamide adenine dinucleotide phosphate -> Carbon dioxide + Nicotinamide adenine dinucleotide phosphate - reduced + Pyruvate in the cytoplasm. Malic Enzyme (NADP) (EC 1.1.1.40), encoded by GLAD_RS17225.
- Dihydroxyacetone phosphate -> methylglyoxal + hydrogenphosphate in the cytoplasm. Methylglyoxal Synthase (EC 4.2.3.3), encoded by GLAD_RS03690.
- Reduced glutathione + methylglyoxal -> (R)-S-lactoylglutathionate(1-) in the cytoplasm. Lactoylglutathione Lyase (EC 4.4.1.5), encoded by GLAD_RS01925.
- Water + (R)-S-lactoylglutathionate(1-) -> Reduced glutathione + proton + D-lactate in the cytoplasm. Hydroxyacylglutathione Hydrolase (EC 3.1.2.6), encoded by GLAD_RS07010.
- 2 Ferricytochrome c + D-lactate -> 2 Ferrocytochrome C + 2 proton + Pyruvate in the cytoplasm. D-Lactate dehydrogenase irreversible (EC 1.1.2.4, 1.1.2.5), encoded by GLAD_RS18280 or GLAD_RS21635.
- D-lactate + Ubiquinone-8 -> Pyruvate + Ubiquinol-8 in the cytoplasm. D-lactate dehydrogenase (EC 1.1.2.4), encoded by GLAD_RS18280 or GLAD_RS21635.
- proton + Oxaloacetate + hydrogenphosphate <-> Carbon dioxide + Water + Phosphoenolpyruvate in the cytoplasm. phosphoenolpyruvate carboxylase, reversible (EC 4.1.1.31), encoded by GLAD_RS11525.